Organism: Thalassobaculum litoreum DSM 18839. Proteins placed by automatic annotation (unreviewed entries).

Sub-pathway: L-seryl-tRNA(Sec) from L-serine and tRNA(Sec)
Step 1 of 1: serine--tRNA ligase (EC 6.1.1.11). Genes: serS (SAMN05660686_00528, A0A8G2EXE7)
  tRNA(Ser) + L-serine + ATP = L-seryl-tRNA(Ser) + AMP + diphosphate + H(+) [RHEA:12292]
  tRNA(Sec) + L-serine + ATP = L-seryl-tRNA(Sec) + AMP + diphosphate + H(+) [RHEA:42580]

Pathway: selenocysteinyl-tRNA(Sec) biosynthesis (aminoacyl-trna biosynthesis) in Thalassobaculum litoreum DSM 18839.
